Pyruvate metabolism in Paraburkholderia xenovorans LB400
Subsystem of EMBL GEMs Paraburkholderia xenovorans LB400, a genome-scale metabolic model of Paraburkholderia xenovorans LB400. It holds 13 reactions and 23 genes.
The model file names no subsystems; reactions are grouped by the subsystem or pathway that their identifiers have in BiGG, VMH, KEGG or MetaCyc, so a group may be only a fragment of its pathway.

reaction | equation | compartment | EC | gene rule | PMID
Acetate kinase | Acetate + ATP <-> Acetyl phosphate + ADP | cytosol | 2.7.2.15 | WP_011487415.1 or WP_011492865.1 or WP_040125327.1 | -
Phosphotransacetylase | Acetyl-CoA + Phosphate <-> Acetyl phosphate + CoA | cytosol | 2.3.1.8 | WP_011492556.1 or WP_011492864.1 | -
Acetyl-CoA synthetase | Acetate + ATP + CoA -> Acetyl-CoA + AMP + Diphosphate | cytosol | 6.2.1.1 | WP_011487580.1 or WP_011487896.1 or WP_011488702.1 or (WP_011489321.1 and WP_011492944.1) | -
Acetaldehyde dehydrogenase (acetylating) | Acetaldehyde + CoA + NAD+ <-> Acetyl-CoA + H+ + NADH | cytosol | 1.2.1.10 | WP_003450975.1 or WP_011491022.1 or WP_011492545.1 | -
Acetaldehyde dehydrogenase | Acetyl-CoA + 2 H+ + 2 NADH -> CoA + Ethanol + 2 NAD+ | cytosol | - | WP_011492545.1 | -
Alcohol dehydrogenase (ethanol) | Ethanol + NAD+ <-> Acetaldehyde + H+ + NADH | cytosol | 1.1.1.71 | WP_011488694.1 or WP_011489200.1 or WP_011489717.1 or WP_011492545.1 or WP_011493683.1 | -
Alcohol dehydrogenase  reverse rxn  acetaldehyde   ethanol | Acetaldehyde + H+ + NADH -> Ethanol + NAD+ | cytosol | 1.1.1.71 | WP_011488694.1 or WP_011489200.1 or WP_011492545.1 or WP_011493683.1 | -
Succinyl-CoA:acetate CoA transferase | Acetate + Succinyl-CoA <-> Acetyl-CoA + Succinate | cytosol | 2.8.3.18 | WP_085953636.1 | -
Aldose reductase (acetol) | Acetol + H+ + NADPH -> (S)-Propane-1,2-diol + NADP+ | cytosol | - | - | -
D-Lactaldehyde NAD+ oxidoreductase (glutathione-formylating) | Reduced glutathione + D-Lactaldehyde + NAD+ <-> H+ + (R)-S-Lactoylglutathione + NADH | cytosol | - | WP_011489717.1 or WP_011493351.1 | -
D-lactate dehydrogenase | D-Lactate + NAD+ <-> H+ + NADH + Pyruvate | cytosol | 1.1.1.28 | WP_011486921.1 or WP_011491184.1 | -
Pyruvate decarboxylase | H+ + Pyruvate -> Acetaldehyde + CO2 | cytosol | 4.1.1.1 | WP_011493090.1 | -
Oxaloacetate decarboxylase | H+ + Oxaloacetate -> CO2 + Pyruvate | cytosol | 4.1.1.3 | WP_007180407.1 | -